Organism: Acer truncatum
Source: MapMan bin assignment (PLAZA 5.0)

Genes assigned to this bin (12):
Atru.BG.294.p, Atru.BG.310.p, Atru.chr11.1455, Atru.chr11.2073, Atru.chr13.1888, Atru.chr4.21, Atru.chr4.397, Atru.chr6.1440, Atru.chr6.929, Atru.chr6.930, Atru.chr7.412, Atru.chr8.720

MapMan bin: Protein modification > phosphorylation > TKL protein kinase superfamily > protein kinase (LRR-II)
Identifier: 18.4.1.2
Parent bin: Protein modification > phosphorylation > TKL protein kinase superfamily
